L-cysteine biosynthesis in Kribbella italica

Class: Amino-acid biosynthesis. Proteins placed by automatic annotation (unreviewed entries).

Sub-pathway: L-cysteine from L-homocysteine and L-serine
Step 1 of 2: cystathionine beta-synthase (EC 4.2.1.22). Genes: HDA39_004326 (A0A7W9J8J2)
  L-homocysteine + L-serine = L,L-cystathionine + H2O [RHEA:10112]
